L-isoleucine biosynthesis in Pseudoalteromonas translucida TAC125

Class: Amino-acid biosynthesis. Proteins placed by automatic annotation (unreviewed entries).

Sub-pathway: 2-oxobutanoate from L-threonine
Step 1 of 1: threonine ammonia-lyase (EC 4.3.1.19). Genes: ilvA (PSHAa2768, Q3IJH2)
  L-threonine = 2-oxobutanoate + NH4(+) [RHEA:22108]

Sub-pathway: L-isoleucine from 2-oxobutanoate
Step 1 of 4: acetolactate synthase (EC 2.2.1.6). Genes: ilvI (PSHAb0464, Q3ICC9), ilvH (PSHAb0463, Q3ICD0), ilvG (PSHAa2771, Q3IJG9)
  2 pyruvate + H(+) = (2S)-2-acetolactate + CO2 [RHEA:25249]
Step 4 of 4: branched-chain-amino-acid transaminase (EC 2.6.1.42). Genes: ilvE (PSHAa1270, Q3IKV0)
  L-isoleucine + 2-oxoglutarate = (S)-3-methyl-2-oxopentanoate + L-glutamate [RHEA:24801]
  L-valine + 2-oxoglutarate = 3-methyl-2-oxobutanoate + L-glutamate [RHEA:24813]
  L-leucine + 2-oxoglutarate = 4-methyl-2-oxopentanoate + L-glutamate [RHEA:18321]
